Organism: Paucidesulfovibrio gracilis DSM 16080. Proteins placed by automatic annotation (unreviewed entries).

Sub-pathway: isocitrate from oxaloacetate
Step 1 of 2: citrate synthase (unknown stereospecificity) (EC 2.3.3.16); citrate (Si)-synthase (EC 2.3.3.1). Genes: SAMN02745704_00075 (A0A1T4W1I4)
  oxaloacetate + acetyl-CoA + H2O = citrate + CoA + H(+) [RHEA:16845]
Step 2 of 2: aconitate hydratase (EC 4.2.1.3). Genes: SAMN02745704_01591 (A0A1T4X2H6)
  citrate = D-threo-isocitrate [RHEA:10336]

Sub-pathway: succinate from succinyl-CoA (ligase route)
Step 1 of 1: succinate--CoA ligase (ADP-forming) (EC 6.2.1.5); succinate--CoA ligase (GDP-forming) (EC 6.2.1.4). Genes: sucD (SAMN02745704_02136, A0A1T4XIW9), sucC (SAMN02745704_02137, A0A1T4XJ45)
  succinate + ATP + CoA = succinyl-CoA + ADP + phosphate [RHEA:17661]
  GTP + succinate + CoA = succinyl-CoA + GDP + phosphate [RHEA:22120]

Pathway: tricarboxylic acid cycle (carbohydrate metabolism) in Paucidesulfovibrio gracilis DSM 16080.
